D-Glutamine and D-glutamate metabolism in Methanoregula boonei 6A8
Subsystem of KBase model GCF_000017625.1, a genome-scale metabolic model of Methanoregula boonei 6A8. It holds 3 reactions.
The model file names no subsystems; reactions are grouped by the subsystem or pathway that their identifiers have in BiGG, VMH, KEGG or MetaCyc, so a group may be only a fragment of its pathway.

1. glutamate racemase (rxn00193_c0), EC 5.1.1.3
   L-Glutamate -> D-Glutamate  (cytosol)

2. UDP-N-acetylmuramoyl-L-alanine:D-glutamate ligase(ADP-forming) (rxn02008_c0), EC 6.3.2.9
   ATP + D-Glutamate + UDP-N-acetylmuramoyl-L-alanine -> ADP + Phosphate + H+ + UDP-N-acetylmuramoyl-L-alanyl-D-glutamate  (cytosol)

3. UDP-N-acetylmuramate:L-alanine ligase (ADP-forming) (rxn02286_c0), EC 6.3.2.8
   ATP + L-Alanine + UDP-MurNAc -> ADP + Phosphate + H+ + UDP-N-acetylmuramoyl-L-alanine  (cytosol)